Organism: Zavarzinia compransoris. Proteins placed by automatic annotation (unreviewed entries).

Sub-pathway: 2-hydroxy-3-oxobutyl phosphate from D-ribulose 5-phosphate
Step 1 of 1: 3,4-dihydroxy-2-butanone-4-phosphate synthase (EC 4.1.99.12). Genes: ribB (DKG75_11635, A0A317E0P4), ribB (DKG75_03865, A0A317EAK4)
  D-ribulose 5-phosphate = (2S)-2-hydroxy-3-oxobutyl phosphate + formate + H(+) [RHEA:18457]

Sub-pathway: 5-amino-6-(D-ribitylamino)uracil from GTP
Step 1 of 4: GTP cyclohydrolase II (EC 3.5.4.25). Genes: ribA (DKG75_12540, A0A317E609)
  GTP + 4 H2O = 2,5-diamino-6-hydroxy-4-(5-phosphoribosylamino)-pyrimidine + formate + 2 phosphate + 3 H(+) [RHEA:23704]
Step 2 of 4: diaminohydroxyphosphoribosylaminopyrimidine deaminase (EC 3.5.4.26); 5-amino-6-(5-phosphoribosylamino)uracil reductase (EC 1.1.1.193). Genes: ribD (DKG75_03855, A0A317EC65)
  2,5-diamino-6-hydroxy-4-(5-phosphoribosylamino)-pyrimidine + H2O + H(+) = 5-amino-6-(5-phospho-D-ribosylamino)uracil + NH4(+) [RHEA:21868]
  5-amino-6-(5-phospho-D-ribitylamino)uracil + NADP(+) = 5-amino-6-(5-phospho-D-ribosylamino)uracil + NADPH + H(+) [RHEA:17845]

Sub-pathway: riboflavin from 2-hydroxy-3-oxobutyl phosphate and 5-amino-6-(D-ribitylamino)uracil
Step 1 of 2: 6,7-dimethyl-8-ribityllumazine synthase (EC 2.5.1.78). Genes: ribH (DKG75_03870, A0A317EAY7)
  (2S)-2-hydroxy-3-oxobutyl phosphate + 5-amino-6-(D-ribitylamino)uracil = 6,7-dimethyl-8-(1-D-ribityl)lumazine + phosphate + 2 H2O + H(+) [RHEA:26152]

Pathway: riboflavin biosynthesis (cofactor biosynthesis) in Zavarzinia compransoris.
